# Neuroactive ligand-receptor interaction - Labrus mixtus (cuckoo wrasse) (part 2 of 2)
KEGG pathway lmix04080
Organism: Labrus mixtus (cuckoo wrasse) (Eukaryotes > Animals > Fishes > other Teleostei)
Projected from a reference pathway through KEGG orthologs, so not all of it need apply to this organism.

## Genes
  si:dkey-3k24.8 (132958857): lysophosphatidic acid receptor 4 [K04273]
  lpar6a (132980682): (RefSeq) lysophosphatidic acid receptor 6a [K04273]
  132988213: lysophosphatidic acid receptor 6-like [K04273]
  p2ry10 (132982413): (RefSeq) putative P2Y purinoceptor 10 [K04274]
  132979912: lysophosphatidic acid receptor 6-like [K04275]
  132980160: lysophosphatidic acid receptor 6-like [K04275]
  132980162: lysophosphatidic acid receptor 6-like isoform X1 [K04275]
  132980164: lysophosphatidic acid receptor 6-like [K04275]
  132980169: lysophosphatidic acid receptor 6-like [K04275]
  132990062: P2Y purinoceptor 1 [K04275]
  cnr1 (132984812): (RefSeq) cannabinoid receptor 1 [K04277]
  132993483: cannabinoid receptor type 1B-like [K04277]
  cnr2 (132983701): (RefSeq) cannabinoid receptor 2 [K04278]
  132993182: platelet-activating factor receptor-like [K04279]
  132993183: platelet-activating factor receptor-like [K04279]
  132953848: putative gonadotropin-releasing hormone II receptor [K04280]
  gnrhr4 (132972415): (RefSeq) gonadotropin releasing hormone receptor 4 [K04280]
  132975635: putative gonadotropin-releasing hormone II receptor [K04280]
  132983225: gonadotropin-releasing hormone II receptor-like [K04280]
  132991485: gonadotropin-releasing hormone II receptor-like [K04280]
  trhr2 (132973131): (RefSeq) thyrotropin releasing hormone receptor 2 [K04282]
  trhra (132984361): (RefSeq) thyrotropin-releasing hormone receptor [K04282]
  132990216: thyrotropin-releasing hormone receptor-like [K04282]
  trhrb (132991465): (RefSeq) thyrotropin-releasing hormone receptor b [K04282]
  ghsra (132993490): (RefSeq) growth hormone secretagogue receptor a [K04284]
  132981707: melatonin receptor type 1C-like [K04285]
  mtnr1al (132982212): (RefSeq) melatonin receptor type 1A-like [K04285]
  mtnr1aa (132988863): (RefSeq) melatonin receptor type 1A-A [K04285]
  132980055: melatonin receptor type 1B-B-like [K04286]
  mtnr1bb (132987941): (RefSeq) melatonin receptor type 1B-B [K04286]
  s1pr1 (132971923): (RefSeq) sphingosine 1-phosphate receptor 1 [K04288]
  lpar1 (132992013): (RefSeq) lysophosphatidic acid receptor 1 [K04289]
  s1pr3a (132959898): (RefSeq) sphingosine 1-phosphate receptor 3a [K04290]
  132991779: sphingosine 1-phosphate receptor 3 [K04290]
  lpar2b (132987772): (RefSeq) lysophosphatidic acid receptor 2b isoform X1 [K04291]
  lpar2a (132995623): (RefSeq) lysophosphatidic acid receptor 2a [K04291]
  s1pr2 (132995350): (RefSeq) sphingosine 1-phosphate receptor 2 [K04292]
  s1pr4 (132959780): (RefSeq) sphingosine 1-phosphate receptor 4 [K04293]
  lpar3 (132964442): (RefSeq) lysophosphatidic acid receptor 3 [K04294]
  s1pr5a (132954018): (RefSeq) sphingosine 1-phosphate receptor 5a [K04295]
  s1pr5b (132991659): (RefSeq) sphingosine 1-phosphate receptor 5b [K04295]
  ltb4r (132958266): (RefSeq) leukotriene B4 receptor 1 [K04296]
  132975912: C3a anaphylatoxin chemotactic receptor-like [K04296]
  ltb4r2b (132979488): (RefSeq) leukotriene B4 receptor 2b [K04297]
  132980903: P2Y purinoceptor 14-like [K04299]
  132980905: P2Y purinoceptor 14-like [K04299]
  132980906: P2Y purinoceptor 14-like [K04299]
  132980907: P2Y purinoceptor 14-like [K04299]
  132980908: P2Y purinoceptor 14-like [K04299]
  132980909: P2Y purinoceptor 14-like [K04299]
  132980911: P2Y purinoceptor 14 [K04299]
  rxfp1 (132981635): (RefSeq) relaxin receptor 1 isoform X1 [K04306]
  rxfp2a (132987996): (RefSeq) relaxin receptor 2a isoform X1 [K04307]
  prlhr2a (132974050): (RefSeq) prolactin releasing hormone receptor 2a [K04314]
  si:dkey-202l22.3 (132980408): (RefSeq) 7 transmembrane receptor domain-containing protein [K04314]
  132992368: prolactin-releasing peptide receptor-like [K04314]
  prlh2r (132993582): (RefSeq) prolactin releasing hormone 2 receptor [K04314]
  mchr1b (132954355): (RefSeq) melanin-concentrating hormone receptor 1 [K04320]
  mchr1a (132992657): (RefSeq) melanin-concentrating hormone receptor 1 [K04320]
  132958113: cysteinyl leukotriene receptor 2-like [K04322]
  cysltr1 (132982412): (RefSeq) cysteinyl leukotriene receptor 1 [K04322]
  calcr (132991217): (RefSeq) calcitonin gene-related peptide type 1 receptor [K04576]
  calcrlb (132959712): (RefSeq) calcitonin gene-related peptide type 1 receptor [K04577]
  calcrla (132987064): (RefSeq) calcitonin gene-related peptide type 1 receptor [K04577]
  calcrl2 (132989480): (RefSeq) calcitonin gene-related peptide type 1 receptor isoform X1 [K04577]
  crhr1 (132954295): (RefSeq) corticotropin-releasing factor receptor 1 [K04578]
  132955156: corticotropin-releasing factor receptor 1-like [K04578]
  crhr2 (132979269): corticotropin-releasing factor receptor 2 [K04579]
  132955289: glucagon-like peptide 2 receptor [K04582]
  gcgra (132953979): (RefSeq) glucagon receptor [K04583]
  132955429: glucagon-like peptide 1 receptor [K04583]
  gcgrb (132983251): (RefSeq) glucagon receptor [K04583]
  ghrhrl (132960499): (RefSeq) growth hormone releasing hormone receptor, like [K04584]
  pth3r (132955834): (RefSeq) parathyroid hormone 3 receptor isoform X1 [K04585]
  pth1r (132979266): (RefSeq) parathyroid hormone\/parathyroid hormone-related peptide receptor [K04585]
  pth2ra (132987022): (RefSeq) parathyroid hormone 2 receptor a [K04586]
  adcyap1r1b (132971886): (RefSeq) pituitary adenylate cyclase-activating polypeptide type I receptor isoform X1 [K04587]
  132979315: pituitary adenylate cyclase-activating polypeptide type I receptor-like isoform X1 [K04587]
  132959398: secretin receptor-like [K04588]
  sctr (132986881): (RefSeq) secretin receptor [K04588]
  ghrhr2 (132955909): (RefSeq) growth hormone releasing hormone receptor 2 [K04589]
  ghrhrb (132971887): (RefSeq) pituitary adenylate cyclase-activating polypeptide type I receptor [K04589]
  132978755: vasoactive intestinal polypeptide receptor-like [K04589]
  132979316: pituitary adenylate cyclase-activating polypeptide type I receptor-like [K04589]
  vipr1b (132994471): (RefSeq) vasoactive intestinal polypeptide receptor 1b [K04589]
  vipr2 (132978383): (RefSeq) vasoactive intestinal polypeptide receptor 2 [K04590]
  132994065: vasoactive intestinal polypeptide receptor 2-like isoform X1 [K04590]
  grm1a (132984949): (RefSeq) metabotropic glutamate receptor 1 isoform X1 [K04603]
  grm1b (132992807): (RefSeq) metabotropic glutamate receptor 1b isoform X1 [K04603]
  132979936: metabotropic glutamate receptor 5-like [K04604]
  grm5a (132987945): (RefSeq) glutamate receptor, metabotropic 5a [K04604]
  grm2a (132977379): (RefSeq) glutamate receptor, metabotropic 2a [K04605]
  grm2b (132978010): (RefSeq) glutamate receptor, metabotropic 2b [K04605]
  grm3 (132972403): (RefSeq) metabotropic glutamate receptor 3 [K04606]
  132978266: metabotropic glutamate receptor 4-like [K04607]
  132989745: metabotropic glutamate receptor 4-like [K04607]
  grm6b (132977696): (RefSeq) glutamate receptor, metabotropic 6b [K04608]
  grm6a (132990223): (RefSeq) glutamate receptor, metabotropic 6a [K04608]
  grm7 (132989625): metabotropic glutamate receptor 7 [K04609]
  grm8a (132956187): (RefSeq) glutamate receptor, metabotropic 8a isoform X1 [K04610]
  132972966: metabotropic glutamate receptor 8-like [K04610]
  132970608: gamma-aminobutyric acid type B receptor subunit 2-like isoform X1 [K04615]
  gabbr1a (132983607): (RefSeq) gamma-aminobutyric acid type B receptor subunit 1 [K04615]
  gabbr2 (132990981): (RefSeq) gamma-aminobutyric acid type B receptor subunit 2 [K04615]
  gabbr1b (132991613): (RefSeq) gamma-aminobutyric acid type B receptor subunit 1 isoform X1 [K04615]
  gpr156 (132986804): (RefSeq) probable G-protein coupled receptor 156 [K04617]
  chrna1 (132975622): nicotinic acetylcholine receptor alpha-1 [K04803]
  132987419: nicotinic acetylcholine receptor alpha-1 [K04803]
  132959799: nicotinic acetylcholine receptor alpha-2 [K04804]
  chrna2b (132985031): nicotinic acetylcholine receptor alpha-2 [K04804]
  chrna3 (132975033): nicotinic acetylcholine receptor alpha-3 [K04805]
  132990032: nicotinic acetylcholine receptor alpha-4 [K04806]
  chrna5 (132975103): nicotinic acetylcholine receptor alpha-5 [K04807]
  chrna6 (132981882): nicotinic acetylcholine receptor alpha-6 [K04808]
  132982014: nicotinic acetylcholine receptor alpha-9 [K04810]
  chrna9a (132992384): nicotinic acetylcholine receptor alpha-9 [K04810]
  chrna10a (132980731): nicotinic acetylcholine receptor alpha-10 [K04811]
  132988346: nicotinic acetylcholine receptor alpha-10 [K04811]
  chrnb1l (132958620): nicotinic acetylcholine receptor beta-1 [K04812]
  chrnb1 (132958621): nicotinic acetylcholine receptor beta-1 [K04812]
  132981883: neuronal acetylcholine receptor subunit beta-2-like [K04813]
  132981880: nicotinic acetylcholine receptor beta-3 [K04814]
  chrnb4 (132975095): nicotinic acetylcholine receptor beta-4 [K04815]
  chrnd (132993929): nicotinic acetylcholine receptor delta [K04816]
  chrne (132988869): nicotinic acetylcholine receptor epsilon [K04817]
  chrng (132979067): nicotinic acetylcholine receptor gamma [K04818]
  132954547: trace amine-associated receptor 13c-like [K05051]
  132954555: trace amine-associated receptor 13c-like [K05051]
  132954563: trace amine-associated receptor 13c-like [K05051]
  132954570: trace amine-associated receptor 13c-like [K05051]
  132979863: trace amine-associated receptor 13c-like [K05051]
  132979864: trace amine-associated receptor 13c-like [K05051]
  132979865: trace amine-associated receptor 13c-like [K05051]
  132979866: trace amine-associated receptor 13c-like [K05051]
  132979867: trace amine-associated receptor 1-like [K05051]
  132979917: trace amine-associated receptor 1-like [K05051]
  132979918: trace amine-associated receptor 1-like [K05051]
  132979919: trace amine-associated receptor 1-like [K05051]
  132979921: trace amine-associated receptor 1-like [K05051]
  132979922: trace amine-associated receptor 1-like [K05051]
  132979925: trace amine-associated receptor 13c-like [K05051]
  132979926: trace amine-associated receptor 13c-like [K05051]
  132979927: trace amine-associated receptor 1-like [K05051]
  132979928: trace amine-associated receptor 1-like [K05051]
  132979931: trace amine-associated receptor 1-like [K05051]
  132979933: trace amine-associated receptor 1-like [K05051]
  132985363: trace amine-associated receptor 1-like [K05051]
  132985409: trace amine-associated receptor 1-like [K05051]
  132986569: trace amine-associated receptor 8a-like [K05051]
  132986570: trace amine-associated receptor 13c-like [K05051]
  132986882: trace amine-associated receptor 13c-like [K05051]
  132986900: trace amine-associated receptor 13c-like [K05051]
  132987502: trace amine-associated receptor 13c-like [K05051]
  132987504: trace amine-associated receptor 1-like [K05051]
  132987505: trace amine-associated receptor 13c-like [K05051]
  132987506: trace amine-associated receptor 13c-like [K05051]
  132987527: trace amine-associated receptor 13c-like [K05051]
  132994007: trace amine-associated receptor 13c-like [K05051]
  nmur1a (132972119): (RefSeq) neuromedin-U receptor 1 [K05052]
  132975288: LOW QUALITY PROTEIN: pyrokinin-1 receptor-like [K05052]
  nmur3 (132977336): (RefSeq) neuromedin-U receptor 2 [K05052]
  132978840: neuromedin-U receptor 1-like isoform X1 [K05052]
  mchr2b (132982305): (RefSeq) melanin concentrating hormone receptor 2b [K05054]
  lepr (132971388): leptin receptor [K05062]
  132959352: growth hormone receptor [K05080]
  ghra (132974594): growth hormone receptor a [K05080]
  ghrb (132992009): growth hormone receptor b isoform X1 [K05080]
  prlra (132992253): prolactin receptor a [K05081]
  gabra5 (132956736): gamma-aminobutyric acid receptor subunit alpha [K05175]
  132959391: gamma-aminobutyric acid receptor subunit alpha [K05175]
  gabra6a (132981772): gamma-aminobutyric acid receptor subunit alpha [K05175]
  gabra4 (132982317): gamma-aminobutyric acid receptor subunit alpha [K05175]
  132982319: gamma-aminobutyric acid receptor subunit alpha [K05175]
  gabra6b (132988041): gamma-aminobutyric acid receptor subunit alpha [K05175]
  gabra1 (132988042): gamma-aminobutyric acid receptor subunit alpha [K05175]
  gabra3 (132988316): gamma-aminobutyric acid receptor subunit alpha [K05175]
  gabra2a (132993328): gamma-aminobutyric acid receptor subunit alpha [K05175]
  gabrb3 (132956723): gamma-aminobutyric acid receptor subunit beta [K05181]
  132959389: gamma-aminobutyric acid receptor subunit beta [K05181]
  gabrb2a (132981771): gamma-aminobutyric acid receptor subunit beta [K05181]
  132988040: gamma-aminobutyric acid receptor subunit beta [K05181]
  gabrb1 (132993084): gamma-aminobutyric acid receptor subunit beta [K05181]
  gabrd (132989740): gamma-aminobutyric acid receptor subunit delta [K05184]
  132956690: gamma-aminobutyric acid receptor subunit gamma [K05186]
  132959702: gamma-aminobutyric acid receptor subunit gamma [K05186]
  gabrg2 (132988044): gamma-aminobutyric acid receptor subunit gamma [K05186]
  gabrg1 (132993549): gamma-aminobutyric acid receptor subunit gamma [K05186]
  gabrzb (132975870): gamma-aminobutyric acid receptor subunit pi [K05189]
  gabrp (132982464): gamma-aminobutyric acid receptor subunit pi [K05189]
  132994431: gamma-aminobutyric acid receptor subunit rho-3 [K05190]
  gabrb4 (132988311): gamma-aminobutyric acid receptor subunit theta [K05192]
  glra1 (132982220): glycine receptor alpha-1 [K05193]
  glra2 (132987493): glycine receptor alpha-2 [K05194]
  132982354: glycine receptor alpha-3 [K05195]
  glrbb (132981625): glycine receptor beta [K05196]
  132986789: glycine receptor beta [K05196]
  gria1a (132982461): glutamate receptor 1 [K05197]
  132988758: glutamate receptor 1 [K05197]
  gria2b (132981626): glutamate receptor 2 [K05198]
  132986774: glutamate receptor 2 [K05198]
  gria3b (132981713): glutamate receptor 3 [K05199]
  gria3a (132988227): glutamate receptor 3 [K05199]
  gria4a (132980323): glutamate receptor 4 [K05200]
  gria4b (132988801): glutamate receptor 4 [K05200]
  132980699: glutamate receptor, ionotropic kainate 1 [K05201]
  grik1a (132987949): glutamate receptor, ionotropic kainate 1 [K05201]
  grik2 (132983278): glutamate receptor, ionotropic kainate 2 [K05202]
  132984896: glutamate receptor, ionotropic kainate 2 [K05202]
  grik3 (132983728): glutamate receptor, ionotropic kainate 3 [K05203]
  grik4 (132980461): glutamate receptor, ionotropic kainate 4 [K05204]
  grik5 (132983806): glutamate receptor, ionotropic kainate 5 [K05205]
  132990789: glutamate receptor, ionotropic kainate 5 [K05205]
  grid2 (132974638): glutamate receptor delta-2 subunit [K05207]
  grin1b (132974252): glutamate receptor ionotropic, NMDA 1 [K05208]
  grin1a (132992518): glutamate receptor ionotropic, NMDA 1 [K05208]
  grin2aa (132954381): glutamate receptor ionotropic, NMDA 2A [K05209]
  grin2ba (132967131): glutamate receptor ionotropic, NMDA 2B [K05210]
  grin2bb (132994670): glutamate receptor ionotropic, NMDA 2B [K05210]
  grin2ca (132954215): glutamate receptor ionotropic, NMDA 2C [K05211]
  132955602: glutamate receptor ionotropic, NMDA 2C [K05211]
  132991486: glutamate receptor ionotropic, NMDA 2D-like [K05212]
  grin3a (132992479): glutamate receptor ionotropic, NMDA 3A [K05213]
  grin3bb (132971944): glutamate receptor ionotropic, NMDA 3B [K05214]
  grin3ba (132993474): glutamate receptor ionotropic, NMDA 3B [K05214]
  p2rx2 (132974217): P2X purinoceptor 2 [K05216]
  p2rx3a (132981895): P2X purinoceptor 3 [K05217]
  132985969: P2X purinoceptor 3 [K05217]
  p2rx4b (132973699): P2X purinoceptor 4 [K05218]
  132980014: P2X purinoceptor 5 [K05219]
  p2rx5 (132988663): P2X purinoceptor 5 [K05219]
  p2rx7 (132974746): P2X purinoceptor 7 [K05220]
  132980834: transient receptor potential cation channel subfamily V member 1 [K05222]
  trpv1 (132988659): transient receptor potential cation channel subfamily V member 1 [K05222]
  nmbb (132975817): neuromedin B [K05223]
  grp (132992194): gastrin-releasing peptide [K05224]
  apln (132982137): apelin [K05225]
  132977074: endothelin-3 [K05227]
  edn3b (132989683): endothelin-3 [K05227]
  132959360: pro-opiomelanocortin-like [K05228]
  132983905: neuropeptide Y [K05232]
  npy (132991544): neuropeptide Y [K05232]
  nts (132972870): neurotensin [K05235]
  sst5 (132958655): somatostatin [K05237]
  sst1.1 (132979907): somatostatin [K05237]
  sst1.2 (132980930): somatostatin [K05237]
  tac1 (132990706): tachykinin 1 [K05239]
  tac3a (132989420): tachykinin 3 [K05240]
  132974576: arginine vasopressin [K05242]
  132974572: oxytocin-neurophysin 1 [K05243]
  gal (132972294): galanin [K05244]
  hcrt (132954498): hypocretin (orexin) neuropeptide [K05246]
  132989583: urotensin 2 [K05248]
  nmu (132955931): neuromedin U [K05249]
  gnrh3 (132975421): gonadotropin-releasing hormone [K05252]
  gnrh2 (132977315): gonadotropin-releasing hormone [K05252]
  trh (132989404): thyrotropin-releasing hormone [K05253]
  132978490: corticotropin-releasing hormone [K05256]
  crhb (132994127): corticotropin-releasing hormone [K05256]
  ucn3l (132956284): urocortin 2/3 [K05257]
  132959291: glucagon [K05259]
  gcgb (132987355): glucagon [K05259]
  ghrh (132977349): growth hormone-releasing hormone [K05260]
  adcyap1b (132979332): pituitary adenylate cyclase-activating polypeptide [K05262]
  adcyap1a (132994163): pituitary adenylate cyclase-activating polypeptide [K05262]
  vip (132975555): vasoactive intestinal peptide [K05264]
  132954145: uncharacterized protein LOC132954145 [K05266]
  mlnr (132979889): (RefSeq) motilin receptor [K05266]
  132954195: preproneuropeptide B [K05267]
  npb (132983968): preproneuropeptide B [K05267]
  prlh2 (132994215): prolactin-releasing peptide [K05269]
  132956701: leptin [K05424]
  smtla (132980039): somatolactin alpha [K05438]
  gh1 (132995755): somatotropin [K05438]
  prl (132954538): prolactin isoform X1 [K05439]
  132956400: prolactin [K05439]
  132973484: prolactin [K05439]
  thrab (132955543): (RefSeq) thyroid hormone receptor alpha isoform X1 [K05547]
  132995381: thyroid hormone receptor alpha-B isoform X1 [K05547]
  tspo (132977913): translocator protein [K05770]
  nr3c1 (132981760): (RefSeq) glucocorticoid receptor [K05771]
  132988063: glucocorticoid receptor-like isoform X1 [K05771]
  132955463: D(5)-like dopamine receptor [K05840]
  132975667: D(1)-like dopamine receptor [K05840]
  drd5a (132977583): (RefSeq) D(1B) dopamine receptor [K05840]
  132956561: islet amyloid polypeptide [K08039]
  thrb (132990573): (RefSeq) thyroid hormone receptor beta isoform X1 [K08362]
  kiss1rb (132974447): (RefSeq) KISS1 receptor b [K08374]
  kiss1ra (132979296): (RefSeq) KISS1 receptor a [K08374]
  npffr2a (132974311): (RefSeq) neuropeptide FF receptor 2a [K08375]
  132987899: neuropeptide Y receptor type 2-like [K08375]
  132992344: neuropeptide FF receptor 2 [K08375]
  npbwr2b (132990153): (RefSeq) neuropeptides B\/W receptor type 2b [K08377]
  qrfprb (132955872): (RefSeq) pyroglutamylated RF-amide peptide receptor [K08378]
  p2ry8 (132986651): (RefSeq) P2Y purinoceptor 8 [K08386]
  132979949: P2Y purinoceptor 13-like [K08388]
  132980574: P2Y purinoceptor 13-like [K08388]
  132980593: P2Y purinoceptor 13-like [K08388]
  132958788: relaxin-3 receptor 1-like [K08397]
  132960493: relaxin-3 receptor 1-like [K08397]
  rxfp3.2b (132972110): (RefSeq) relaxin family peptide receptor 3.2b [K08397]
  rxfp3.3b (132973555): (RefSeq) relaxin-3 receptor 1 [K08397]
  132979017: relaxin-3 receptor 1-like [K08397]
  132991562: relaxin-3 receptor 1-like [K08397]
  rxfp3 (132992609): (RefSeq) relaxin-3 receptor 1 [K08397]
  lhb (132975656): lutropin subunit beta [K08521]
  cga (132993405): glycoprotein hormones alpha chain [K08522]
  agt (132975450): angiotensinogen [K09821]
  132972908: calcitonin [K12332]
  calca (132973816): calcitonin [K12332]
  pdyn (132990030): proenkephalin B (prodynorphin) [K15840]
  edn1 (132991521): endothelin-1 [K16366]
  pgrmc1 (132988858): (RefSeq) membrane-associated progesterone receptor component 1 [K17278]
  pgrmc2 (132992944): (RefSeq) membrane-associated progesterone receptor component 2 [K17278]
  rln3a (132954535): relaxin 3 [K22000]
  rln3b (132983639): relaxin 3 [K22000]
  rln1 (132992704): relaxin 3 [K22000]
  insl5a (132971655): insulin-like 5 [K22001]
  insl3 (132978471): insulin-like 5 [K22001]
  ucn1 (132984551): urocortin [K23142]
  pth2 (132993467): tuberoinfundibular peptide of 39 residues [K23143]
  uts2d (132964110): urotensin-2B [K24267]
  adm2a (132956171): protein ADM2a [K25343]
  apela (132989354): apelin receptor early endogenous ligand [K25355]
  lypd6 (132959526): Ly-6/uPAR domain-containing protein 6 [K25367]
  gpha2 (132958990): glycoprotein hormone alpha-2 [K25483]
  132958391: glycoprotein hormone beta-5 [K25484]
  gphb5 (132993194): glycoprotein hormone beta-5 [K25484]
  nms (132986589): neuromedin S [K25690]
  npvf (132991248): pro-FMRFamide-related neuropeptide VF [K25692]
  spx (132956488): spexin prohormone 1 [K25694]
  paqr9 (132958508): membrane progestin receptor epsilon [K26170]
  ogfrl1 (132975899): (RefSeq) opioid growth factor receptor-like protein 1 [K27951]
  132977666: opioid growth factor receptor-like [K27951]
  132989621: opioid growth factor receptor-like protein 1 [K27951]
